Organism: Marchantia polymorpha
Source: MapMan bin assignment (MapMan store resource 538)

Genes assigned to this bin (1):
- mapoly0002s0242

MapMan bin: Photosynthesis > photophosphorylation > photosystem II > assembly > assembly factor (LPA2)
Identifier: 1.1.1.3.2
Parent bin: Photosynthesis > photophosphorylation > photosystem II > assembly
